Peptidoglycan biosynthesis in Novosphingobium marinum

Class: Cell wall biogenesis. Proteins placed by automatic annotation (unreviewed entries).

Member: D-alanine--D-alanine ligase (EC 6.3.2.4). Genes: ddl (FHS75_001572, A0A7Z0BUJ0)
  2 D-alanine + ATP = D-alanyl-D-alanine + ADP + phosphate + H(+) [RHEA:11224]
Member: UDP-N-acetylmuramate dehydrogenase (EC 1.3.1.98). Genes: murB (FHS75_001571, A0A7Y9XVH3)
  UDP-N-acetyl-alpha-D-muramate + NADP(+) = UDP-N-acetyl-3-O-(1-carboxyvinyl)-alpha-D-glucosamine + NADPH + H(+) [RHEA:12248]
Member: glutamate racemase (EC 5.1.1.3). Genes: murI (FHS75_000898, A0A7Z0BTY3)
  L-glutamate = D-glutamate [RHEA:12813]
Member: UDP-N-acetylmuramoyl-L-alanine--D-glutamate ligase (EC 6.3.2.9). Genes: murD (FHS75_001567, A0A7Y9XY42)
  UDP-N-acetyl-alpha-D-muramoyl-L-alanine + D-glutamate + ATP = UDP-N-acetyl-alpha-D-muramoyl-L-alanyl-D-glutamate + ADP + phosphate + H(+) [RHEA:16429]
Member: UDP-N-acetylglucosamine 1-carboxyvinyltransferase (EC 2.5.1.7). Genes: murA (FHS75_002065, A0A7Z0BT93)
  phosphoenolpyruvate + UDP-N-acetyl-alpha-D-glucosamine = UDP-N-acetyl-3-O-(1-carboxyvinyl)-alpha-D-glucosamine + phosphate [RHEA:18681]
Member: UDP-N-acetylmuramate--L-alanine ligase (EC 6.3.2.8). Genes: murC (FHS75_001570, A0A7Y9XYA2)
  UDP-N-acetyl-alpha-D-muramate + L-alanine + ATP = UDP-N-acetyl-alpha-D-muramoyl-L-alanine + ADP + phosphate + H(+) [RHEA:23372]
Member: UDP-N-acetylmuramoyl-L-alanyl-D-glutamate--2,6-diaminopimelate ligase (EC 6.3.2.13). Genes: murE (FHS75_001564, A0A7Y9XVH6)
  UDP-N-acetyl-alpha-D-muramoyl-L-alanyl-D-glutamate + meso-2,6-diaminopimelate + ATP = UDP-N-acetyl-alpha-D-muramoyl-L-alanyl-gamma-D-glutamyl-meso-2,6-diaminopimelate + ADP + phosphate + H(+) [RHEA:23676]
Member: peptidoglycan glycosyltransferase (EC 2.4.99.28). Genes: FHS75_000398 (A0A7Y9XVZ7), mtgA (FHS75_002756, A0A7Y9XXJ4), mrdB (FHS75_000479, A0A7Z0BSJ0), FHS75_001425 (A0A7Z0BSM8)
  [GlcNAc-(1->4)-Mur2Ac(oyl-L-Ala-gamma-D-Glu-L-Lys-D-Ala-D-Ala)](n)-di-trans,octa-cis-undecaprenyl diphosphate + beta-D-GlcNAc-(1->4)-Mur2Ac(oyl-L-Ala-gamma-D-Glu-L-Lys-D-Ala-D-Ala)-di-trans,octa-cis-undecaprenyl diphosphate = [GlcNAc-(1->4)-Mur2Ac(oyl-L-Ala-gamma-D-Glu-L-Lys-D-Ala-D-Ala)](n+1)-di-trans,octa-cis-undecaprenyl diphosphate + di-trans,octa-cis-undecaprenyl diphosphate + H(+) [RHEA:23708]
Member: UDP-N-acetylmuramoyl-tripeptide--D-alanyl-D-alanine ligase (EC 6.3.2.10). Genes: murF (FHS75_001565, A0A7Y9XV89)
  D-alanyl-D-alanine + UDP-N-acetyl-alpha-D-muramoyl-L-alanyl-gamma-D-glutamyl-meso-2,6-diaminopimelate + ATP = UDP-N-acetyl-alpha-D-muramoyl-L-alanyl-gamma-D-glutamyl-meso-2,6-diaminopimeloyl-D-alanyl-D-alanine + ADP + phosphate + H(+) [RHEA:28374]
Member: phospho-N-acetylmuramoyl-pentapeptide-transferase (EC 2.7.8.13). Genes: mraY (FHS75_001566, A0A7Y9XVE5)
  UDP-N-acetyl-alpha-D-muramoyl-L-alanyl-gamma-D-glutamyl-meso-2,6-diaminopimeloyl-D-alanyl-D-alanine + di-trans,octa-cis-undecaprenyl phosphate = di-trans,octa-cis-undecaprenyl diphospho-N-acetyl-alpha-D-muramoyl-L-alanyl-D-glutamyl-meso-2,6-diaminopimeloyl-D-alanyl-D-alanine + UMP [RHEA:28386]
Member: undecaprenyldiphospho-muramoylpentapeptide beta-N-acetylglucosaminyltransferase (EC 2.4.1.227). Genes: murG (FHS75_001569, A0A7Y9XXL9)
  di-trans,octa-cis-undecaprenyl diphospho-N-acetyl-alpha-D-muramoyl-L-alanyl-D-glutamyl-meso-2,6-diaminopimeloyl-D-alanyl-D-alanine + UDP-N-acetyl-alpha-D-glucosamine = di-trans,octa-cis-undecaprenyl diphospho-[N-acetyl-alpha-D-glucosaminyl-(1->4)]-N-acetyl-alpha-D-muramoyl-L-alanyl-D-glutamyl-meso-2,6-diaminopimeloyl-D-alanyl-D-alanine + UDP + H(+) [RHEA:31227]
Other members. Genes: FHS75_001790 (A0A7Y9XVN8), FHS75_000558 (A0A7Y9XVV8), FHS75_003307 (A0A7Y9XYJ3), FHS75_002497 (A0A7Y9XZG2), murJ (FHS75_001395, A0A7Z0BSL6), FHS75_001079 (A0A7Z0BUX1)
